Pathway: Tryptophan metabolism - Shouchella hunanensis
KEGG pathway shua00380
Organism: Shouchella hunanensis (Prokaryotes > Bacteria > Bacilli > Shouchella)
Derived from the reference map by orthology, which does not show that the pathway is active here.
Class: Metabolism > Amino acid metabolism

Reactions:
L-Tryptophan => L-Formylkynurenine. L-Tryptophan + Oxygen <=> L-Formylkynurenine (R00678, EC 1.13.11.11). Catalysed by tryptophan 2,3-dioxygenase: kynA (PQ477_17310).
L-Formylkynurenine => L-Kynurenine. L-Formylkynurenine + H2O <=> Formate + L-Kynurenine (R01959, EC 3.5.1.9). Catalysed by arylformamidase: kynB (PQ477_17315).
3-Hydroxy-L-kynurenine => 3-Hydroxyanthranilate. 3-Hydroxy-L-kynurenine + H2O <=> 3-Hydroxyanthranilate + L-Alanine (R02668, EC 3.7.1.3). Catalysed by kynureninase: kynU (PQ477_17320).
3-Hydroxyanthranilate => Cinnavalininate. 2 3-Hydroxyanthranilate + 4 Oxygen <=> Cinnavalininate + 2 Superoxide + 2 Hydrogen peroxide + 2 H+ (R02670, EC 1.11.1.21, 1.11.1.6). Catalysed by catalase: PQ477_02590, PQ477_05830, PQ477_06880, PQ477_14325; catalase-peroxidase: katG (PQ477_17415).
Indole-3-acetaldehyde => Indole-3-acetate. Indole-3-acetaldehyde + NAD+ + H2O <=> Indole-3-acetate + NADH + H+ (R02678, EC 1.2.1.3). Catalysed by aldehyde dehydrogenase (NAD+): PQ477_07070, PQ477_14315.
(Indol-3-yl)acetamide => Indole-3-acetate. (Indol-3-yl)acetamide + H2O <=> Indole-3-acetate + Ammonia (R03096, EC 3.5.1.4). Catalysed by amidase: PQ477_00965, PQ477_11885.
L-Formylkynurenine => Formylanthranilate. L-Formylkynurenine + H2O <=> Formylanthranilate + L-Alanine (R03936, EC 3.7.1.3). Catalysed by kynureninase: kynU.
Formylanthranilate => Anthranilate. Formylanthranilate + H2O <=> Formate + Anthranilate (R00988, EC 3.5.1.9). Catalysed by arylformamidase: kynB.
L-Kynurenine => Anthranilate. L-Kynurenine + H2O <=> Anthranilate + L-Alanine (R00987, EC 3.7.1.3). Catalysed by kynureninase: kynU.
2-Oxoadipate => Glutaryl-CoA. 2-Oxoadipate + CoA + NAD+ <=> Glutaryl-CoA + CO2 + NADH + H+ (R01933, EC 1.2.1.-). Catalysed by dihydrolipoyl dehydrogenase: lpdA (PQ477_00035), lpdA (PQ477_00195), PQ477_12615; 2-oxoglutarate dehydrogenase E2 component (dihydrolipoamide succinyltransferase): odhB (PQ477_19405).
Crotonoyl-CoA => (S)-3-Hydroxybutanoyl-CoA. (S)-3-Hydroxybutanoyl-CoA <=> Crotonoyl-CoA + H2O (R03026, EC 4.2.1.17). Catalysed by enoyl-CoA hydratase: PQ477_12565.
Acetoacetyl-CoA => Acetyl-CoA. 2 Acetyl-CoA <=> CoA + Acetoacetyl-CoA (R00238, EC 2.3.1.9). Catalysed by acetyl-CoA C-acetyltransferase: PQ477_06395, PQ477_11110, PQ477_18380.
5-Hydroxy-N-formylkynurenine => 5-Hydroxykynurenine. 5-Hydroxy-N-formylkynurenine + H2O <=> 5-Hydroxykynurenine + Formate (R04911, EC 3.5.1.9). Catalysed by arylformamidase: kynB.
5-Hydroxyindoleacetaldehyde => 5-Hydroxyindoleacetate. 5-Hydroxyindoleacetaldehyde + NAD+ + H2O <=> 5-Hydroxyindoleacetate + H+ + NADH (R04903, EC 1.2.1.3). Catalysed by aldehyde dehydrogenase (NAD+): PQ477_07070, PQ477_14315.
